MapMan bin: Cell cycle organisation > mitosis and meiosis > chromosome segregation > centromere assembly and maintenance > histone H3 variant (CENH3)
Species: Micromonas commoda
Database: MapMan bin assignment (PLAZA 5.0)
Identifier: 13.3.2.2.3
Parent bin: Cell cycle organisation > mitosis and meiosis > chromosome segregation > centromere assembly and maintenance

Genes assigned to this bin (1):
- MCO01G016
